A KEGG organism pathway
Organism: Campylobacter jejuni subsp. jejuni NCTC 11168 = ATCC 700819 (Prokaryotes > Bacteria > Campylobacterota > Campylobacter)
Derived from the reference map by orthology, which does not show that the pathway is active here.

Reactions
(Z)-But-2-ene-1,2,3-tricarboxylate <=> (2S,3R)-3-Hydroxybutane-1,2,3-tricarboxylate. (2S,3R)-3-Hydroxybutane-1,2,3-tricarboxylate <=> (Z)-But-2-ene-1,2,3-tricarboxylate + H2O (R04425, EC 4.2.1.99). Catalysed by aconitate hydratase 2 / 2-methylisocitrate dehydratase: acnB (Cj0835c).
Propanoyl-CoA <=> Propionyladenylate. Propionyladenylate + CoA <=> AMP + Propanoyl-CoA (R00926, EC 6.2.1.1). Catalysed by acetyl-CoA synthetase: acs (Cj1537c).
Propionyladenylate <=> Propanoate. ATP + Propanoate <=> Diphosphate + Propionyladenylate (R01354, EC 6.2.1.1). Catalysed by acetyl-CoA synthetase: acs.
Propanoyl phosphate <=> Propanoyl-CoA. Propanoyl-CoA + Orthophosphate <=> Propanoyl phosphate + CoA (R00921, EC 2.3.1.8). Catalysed by phosphate acetyltransferase: pta (Cj0688).
Propanoate <=> Propanoyl phosphate. ATP + Propanoate <=> ADP + Propanoyl phosphate (R01353, EC 2.7.2.1). Catalysed by acetate kinase: ackA (Cj0689).
Acetyl-CoA => Malonyl-CoA. ATP + Acetyl-CoA + HCO3- <=> ADP + Orthophosphate + Malonyl-CoA (R00742, EC 6.4.1.2). Catalysed by acetyl-CoA carboxylase, biotin carboxylase subunit: accC (Cj1290c); acetyl-CoA carboxylase carboxyl transferase subunit alpha: accA (Cj0443); acetyl-CoA carboxylase carboxyl transferase subunit beta: accD (Cj0127c); acetyl-CoA carboxylase biotin carboxyl carrier protein: accB (Cj1291c).
Succinate <=> Succinyl-CoA. ATP + Succinate + CoA <=> ADP + Orthophosphate + Succinyl-CoA (R00405, EC 6.2.1.5). Catalysed by succinyl-CoA synthetase alpha subunit: sucD (Cj0534); succinyl-CoA synthetase beta subunit: sucC (Cj0533).
2-Hydroxybutanoic acid <=> 2-Oxobutanoate. 2-Hydroxybutanoic acid + NAD+ <=> 2-Oxobutanoate + NADH + H+ (R01000, EC 1.1.1.27). Catalysed by L-lactate dehydrogenase: ldh (Cj1167).

This pathway is Propanoate metabolism - Campylobacter jejuni subsp. jejuni NCTC 11168 = ATCC 700819.
KEGG pathway cje00640
Class: Metabolism > Carbohydrate metabolism
